Organism: Eucalyptus grandis
Source: MapMan bin assignment (PLAZA 5.0)

Genes assigned to this bin (3):
- LOC104437389 ((DL)-glycerol-3-phosphatase 1, mitochondrial-like)
- Eucgr.C02313
- LOC104437387 ((DL)-glycerol-3-phosphatase 2)

MapMan bin: Lipid metabolism > lipid degradation > glycerol metabolism > glycerol-3-phosphatase
Identifier: 5.7.4.1
Parent bin: Lipid metabolism > lipid degradation > glycerol metabolism
